UDP-N-acetyl-alpha-D-glucosamine biosynthesis in Bifidobacterium aerophilum

Class: Nucleotide-sugar biosynthesis. Proteins placed by automatic annotation (unreviewed entries).

Sub-pathway: UDP-N-acetyl-alpha-D-glucosamine from N-acetyl-alpha-D-glucosamine 1-phosphate
Step 1 of 1: UDP-N-acetylglucosamine diphosphorylase (EC 2.7.7.23); glucosamine-1-phosphate N-acetyltransferase (EC 2.3.1.157). Genes: glmU (GFD25_03285, A0A6N9Z383)
  N-acetyl-alpha-D-glucosamine 1-phosphate + UTP + H(+) = UDP-N-acetyl-alpha-D-glucosamine + diphosphate [RHEA:13509]
  alpha-D-glucosamine 1-phosphate + acetyl-CoA = N-acetyl-alpha-D-glucosamine 1-phosphate + CoA + H(+) [RHEA:13725]
